Amino acid metabolism > degradation > cysteine
Brassica oleracea, MapMan bin assignment (PLAZA 5.0)

Identifier: 4.2.6
Parent bin: Amino acid metabolism > degradation
Child terms with annotated genes: Amino acid metabolism > degradation > cysteine > mercaptopyruvate sulfurtransferase (6); Amino acid metabolism > degradation > cysteine > sulfur dioxygenase (2); Amino acid metabolism > degradation > cysteine > cysteine desulfhydrase (2)

Amino acid metabolism > degradation > cysteine > mercaptopyruvate sulfurtransferase (6):
BolC6t40330H, BolC9t58925H, BolC5t30186H, BolC7t42971H, BolC1t01654H, BolC6t38160H

Amino acid metabolism > degradation > cysteine > sulfur dioxygenase (2):
BolC3t21480H, BolC6t36007H

Amino acid metabolism > degradation > cysteine > cysteine desulfhydrase (2):
BolC7t44684H, BolC6t37976H
